Organism: Hyaloscypha hepaticicola. Proteins placed by automatic annotation (unreviewed entries).

Member: glycine hydroxymethyltransferase (EC 2.1.2.1). Genes: NA56DRAFT_636765 (A0A2J6PIY6), NA56DRAFT_684739 (A0A2J6QM76)
  (6R)-5,10-methylene-5,6,7,8-tetrahydrofolate + glycine + H2O = (6S)-5,6,7,8-tetrahydrofolate + L-serine [RHEA:15481]
Other members. Genes: NA56DRAFT_182521 (A0A2J6Q1F4), NA56DRAFT_645450 (A0A2J6Q600), NA56DRAFT_561772 (A0A2J6QMB9)

Pathway: tetrahydrofolate interconversion (one-carbon metabolism) in Hyaloscypha hepaticicola.
